EMBL GEMs Rhodococcus coprophilus NBRC 100603: Other Amino Acid Metabolism
Organism: Rhodococcus coprophilus NBRC 100603
3 reactions and 3 genes.
The model file names no subsystems; reactions are grouped by the subsystem or pathway that their identifiers have in BiGG, VMH, KEGG or MetaCyc, so a group may be only a fragment of its pathway.

reaction | equation | compartment | EC | gene rule | PMID
AMID4: Amidase | H2O + Acetamide => Acetate + Ammonium | cytosol | 3.5.1.4 | WP_072699265.1 | -
CHOLD: Choline dehydrogenase | Choline + NAD+ => Betaine aldehyde + H+ + NADH | cytosol | 1.1.1.1 | WP_072700459.1 or WP_072704744.1 | -
NH4OHDs: NH4OH dissociation | H+ + Ammonium hydroxide <=> H2O + Ammonium | cytosol | - | - | -